Organism: Oryza nivara. Proteins placed by automatic annotation (unreviewed entries).

Sub-pathway: S-adenosylmethioninamine from S-adenosyl-L-methionine
Step 1 of 1: adenosylmethionine decarboxylase (EC 4.1.1.50). Genes: ONIVA02G26600 (A0A0E0G9R4), ONIVA04G15830 (A0A0E0H2Q5), ONIVA05G02730 (A0A0E0H975), ONIVA09G10440 (A0A0E0IJQ8)
  S-adenosyl-L-methionine + H(+) = S-adenosyl 3-(methylsulfanyl)propylamine + CO2 [RHEA:15981]

Not placed at a step:
Other members. Genes: ONIVA05G08260 (A0A0E0HB71), ONIVA09G09670 (A0A0E0IJG5)

Pathway: S-adenosylmethioninamine biosynthesis (amine and polyamine biosynthesis) in Oryza nivara.
